Organism: Hyaloscypha hepaticicola. Proteins placed by automatic annotation (unreviewed entries).

Sub-pathway: (S)-allantoin from urate
Step 1 of 3: factor independent urate hydroxylase (EC 1.7.3.3). Genes: NA56DRAFT_683790 (A0A2J6QQ55)
  urate + O2 + H2O = 5-hydroxyisourate + H2O2 [RHEA:21368]

Pathway: urate degradation (purine metabolism) in Hyaloscypha hepaticicola.
